MapMan bin: Protein translocation > peroxisome > importomer translocation system > receptor polyubiquitination system
Species: Davidia involucrata
Database: MapMan bin assignment (PLAZA 5.0)
Identifier: 23.4.1.4
Parent bin: Protein translocation > peroxisome > importomer translocation system
Child terms with annotated genes: Protein translocation > peroxisome > importomer translocation system > receptor polyubiquitination system > component Pex2 (2); Protein translocation > peroxisome > importomer translocation system > receptor polyubiquitination system > component Pex10 (1)

Protein translocation > peroxisome > importomer translocation system > receptor polyubiquitination system > component Pex2 (2):
Dinv30470 Dinv38008

Protein translocation > peroxisome > importomer translocation system > receptor polyubiquitination system > component Pex10 (1):
Dinv41837
